Regulon: ORUFI03G43580 targets (part 5 of 8)
Species: Oryza rufipogon
Database: PlantRegMap
Method: promoter scan with the factor's binding motif, no further support

Genes with the motif in their promoter, continued:
ORUFI05G16970, ORUFI05G16980, ORUFI05G17010, ORUFI05G17030, ORUFI05G17050, ORUFI05G17110, ORUFI05G17130, ORUFI05G17180, ORUFI05G17200, ORUFI05G17230, ORUFI05G17240, ORUFI05G17250, ORUFI05G17260, ORUFI05G17310, ORUFI05G17360, ORUFI05G17370, ORUFI05G17420, ORUFI05G17460, ORUFI05G17500, ORUFI05G17540, ORUFI05G17550, ORUFI05G17560, ORUFI05G17600, ORUFI05G17610, ORUFI05G17620,
ORUFI05G17630, ORUFI05G17650, ORUFI05G17680, ORUFI05G17700, ORUFI05G17710, ORUFI05G17730, ORUFI05G17770, ORUFI05G17810, ORUFI05G17840, ORUFI05G17850, ORUFI05G17870, ORUFI05G17880, ORUFI05G17910, ORUFI05G17930, ORUFI05G17950, ORUFI05G17970, ORUFI05G17980, ORUFI05G17990, ORUFI05G18040, ORUFI05G18070, ORUFI05G18090, ORUFI05G18130, ORUFI05G18150, ORUFI05G18200, ORUFI05G18220,
ORUFI05G18230, ORUFI05G18240, ORUFI05G18280, ORUFI05G18290, ORUFI05G18310, ORUFI05G18330, ORUFI05G18340, ORUFI05G18350, ORUFI05G18500, ORUFI05G18530, ORUFI05G18540, ORUFI05G18550, ORUFI05G18560, ORUFI05G18580, ORUFI05G18590, ORUFI05G18600, ORUFI05G18610, ORUFI05G18620, ORUFI05G18630, ORUFI05G18650, ORUFI05G18690, ORUFI05G18710, ORUFI05G18720, ORUFI05G18730, ORUFI05G18750,
ORUFI05G18780, ORUFI05G18790, ORUFI05G18800, ORUFI05G18810, ORUFI05G18860, ORUFI05G18880, ORUFI05G18940, ORUFI05G18950, ORUFI05G18960, ORUFI05G18970, ORUFI05G19000, ORUFI05G19020, ORUFI05G19060, ORUFI05G19070, ORUFI05G19080, ORUFI05G19180, ORUFI05G19190, ORUFI05G19200, ORUFI05G19210, ORUFI05G19280, ORUFI05G19290, ORUFI05G19300, ORUFI05G19360, ORUFI05G19370, ORUFI05G19380,
ORUFI05G19410, ORUFI05G19460, ORUFI05G19500, ORUFI05G19520, ORUFI05G19560, ORUFI05G19610, ORUFI05G19630, ORUFI05G19640, ORUFI05G19670, ORUFI05G19690, ORUFI05G19750, ORUFI05G19790, ORUFI05G19820, ORUFI05G19840, ORUFI05G19860, ORUFI05G19880, ORUFI05G19890, ORUFI05G19900, ORUFI05G19940, ORUFI05G19980, ORUFI05G19990, ORUFI05G20020, ORUFI05G20030, ORUFI05G20070, ORUFI05G20090,
ORUFI05G20100, ORUFI05G20130, ORUFI05G20150, ORUFI05G20190, ORUFI05G20200, ORUFI05G20210, ORUFI05G20270, ORUFI05G20280, ORUFI05G20300, ORUFI05G20310, ORUFI05G20330, ORUFI05G20360, ORUFI05G20390, ORUFI05G20420, ORUFI05G20430, ORUFI05G20440, ORUFI05G20460, ORUFI05G20500, ORUFI05G20510, ORUFI05G20520, ORUFI05G20530, ORUFI05G20540, ORUFI05G20550, ORUFI05G20570, ORUFI05G20600,
ORUFI05G20640, ORUFI05G20650, ORUFI05G20680, ORUFI05G20720, ORUFI05G20730, ORUFI05G20750, ORUFI05G20760, ORUFI05G20770, ORUFI05G20800, ORUFI05G20890, ORUFI05G20920, ORUFI05G20960, ORUFI05G20970, ORUFI05G21020, ORUFI05G21050, ORUFI05G21060, ORUFI05G21070, ORUFI05G21080, ORUFI05G21090, ORUFI05G21120, ORUFI05G21130, ORUFI05G21140, ORUFI05G21160, ORUFI05G21170, ORUFI05G21180,
ORUFI05G21190, ORUFI05G21220, ORUFI05G21240, ORUFI05G21300, ORUFI05G21310, ORUFI05G21340, ORUFI05G21380, ORUFI05G21410, ORUFI05G21420, ORUFI05G21430, ORUFI05G21440, ORUFI05G21450, ORUFI05G21470, ORUFI05G21480, ORUFI05G21500, ORUFI05G21510, ORUFI05G21520, ORUFI05G21530, ORUFI05G21550, ORUFI05G21570, ORUFI05G21590, ORUFI05G21630, ORUFI05G21640, ORUFI05G21660, ORUFI05G21670,
ORUFI05G21720, ORUFI05G21780, ORUFI05G21790, ORUFI05G21800, ORUFI05G21820, ORUFI05G21840, ORUFI05G21890, ORUFI05G21900, ORUFI05G21950, ORUFI05G21960, ORUFI05G22000, ORUFI05G22010, ORUFI05G22020, ORUFI05G22050, ORUFI05G22080, ORUFI05G22090, ORUFI05G22100, ORUFI05G22150, ORUFI05G22200, ORUFI05G22240, ORUFI05G22270, ORUFI05G22310, ORUFI05G22320, ORUFI05G22350, ORUFI05G22360,
ORUFI05G22390, ORUFI05G22400, ORUFI05G22420, ORUFI05G22430, ORUFI05G22450, ORUFI05G22520, ORUFI05G22540, ORUFI05G22560, ORUFI05G22630, ORUFI05G22640, ORUFI05G22650, ORUFI05G22680, ORUFI05G22710, ORUFI05G22730, ORUFI05G22790, ORUFI05G22810, ORUFI05G22820, ORUFI05G22830, ORUFI05G22840, ORUFI05G22850, ORUFI05G22860, ORUFI05G22870, ORUFI05G22900, ORUFI05G22930, ORUFI05G22950,
ORUFI05G22960, ORUFI05G23030, ORUFI05G23070, ORUFI05G23080, ORUFI05G23090, ORUFI05G23100, ORUFI05G23110, ORUFI05G23140, ORUFI05G23180, ORUFI05G23230, ORUFI05G23240, ORUFI05G23250, ORUFI05G23260, ORUFI05G23270, ORUFI05G23280, ORUFI05G23430, ORUFI05G23450, ORUFI05G23470, ORUFI05G23480, ORUFI05G23520, ORUFI05G23540, ORUFI05G23550, ORUFI05G23560, ORUFI05G23610, ORUFI05G23640,
ORUFI05G23670, ORUFI05G23680, ORUFI05G23700, ORUFI05G23710, ORUFI05G23770, ORUFI05G23810, ORUFI05G23830, ORUFI05G23840, ORUFI05G23850, ORUFI05G23870, ORUFI05G23950, ORUFI05G23960, ORUFI05G23970, ORUFI05G24000, ORUFI05G24040, ORUFI05G24050, ORUFI05G24090, ORUFI05G24120, ORUFI05G24130, ORUFI05G24140, ORUFI05G24190, ORUFI05G24220, ORUFI05G24240, ORUFI05G24260, ORUFI05G24330,
ORUFI05G24350, ORUFI05G24360, ORUFI05G24400, ORUFI05G24410, ORUFI05G24440, ORUFI05G24480, ORUFI05G24510, ORUFI05G24530, ORUFI05G24540, ORUFI05G24560, ORUFI05G24570, ORUFI05G24580, ORUFI05G24670, ORUFI05G24680, ORUFI05G24690, ORUFI05G24720, ORUFI05G24750, ORUFI05G24760, ORUFI05G24780, ORUFI05G24810, ORUFI05G24840, ORUFI05G24850, ORUFI05G24860, ORUFI05G24880, ORUFI05G24890,
ORUFI05G24900, ORUFI05G24950, ORUFI05G24970, ORUFI05G25020, ORUFI05G25030, ORUFI05G25050, ORUFI05G25060, ORUFI05G25070, ORUFI05G25090, ORUFI05G25130, ORUFI05G25140, ORUFI05G25150, ORUFI05G25170, ORUFI05G25230, ORUFI05G25250, ORUFI05G25270, ORUFI05G25280, ORUFI05G25290, ORUFI05G25300, ORUFI05G25330, ORUFI05G25340, ORUFI05G25420, ORUFI05G25450, ORUFI05G25460, ORUFI05G25500,
ORUFI05G25520, ORUFI05G25550, ORUFI05G25570, ORUFI05G25580, ORUFI05G25600, ORUFI05G25670, ORUFI05G25680, ORUFI05G25700, ORUFI05G25710, ORUFI05G25730, ORUFI05G25740, ORUFI05G25770, ORUFI05G25780, ORUFI05G25790, ORUFI05G25800, ORUFI05G25830, ORUFI05G25860, ORUFI05G25940, ORUFI05G26000, ORUFI05G26010, ORUFI05G26020, ORUFI05G26070, ORUFI05G26090, ORUFI05G26100, ORUFI05G26110,
ORUFI05G26130, ORUFI05G26150, ORUFI05G26160, ORUFI05G26210, ORUFI05G26240, ORUFI05G26270, ORUFI05G26280, ORUFI05G26360, ORUFI05G26370, ORUFI05G26380, ORUFI05G26430, ORUFI05G26440, ORUFI05G26450, ORUFI05G26470, ORUFI05G26490, ORUFI05G26510, ORUFI05G26530, ORUFI05G26540, ORUFI05G26550, ORUFI05G26560, ORUFI05G26580, ORUFI05G26590, ORUFI05G26600, ORUFI05G26610, ORUFI05G26640,
ORUFI05G26650, ORUFI05G26660, ORUFI05G26690, ORUFI05G26700, ORUFI05G26710, ORUFI05G26720, ORUFI05G26730, ORUFI05G26740, ORUFI05G26760, ORUFI05G26790, ORUFI05G26810, ORUFI05G26840, ORUFI05G26850, ORUFI05G26860, ORUFI05G26890, ORUFI05G26910, ORUFI05G26920, ORUFI05G26930, ORUFI05G26950, ORUFI05G26960, ORUFI05G26980, ORUFI05G27000, ORUFI05G27040, ORUFI05G27050, ORUFI05G27110,
ORUFI05G27120, ORUFI05G27130, ORUFI05G27140, ORUFI05G27170, ORUFI05G27180, ORUFI05G27190, ORUFI05G27230, ORUFI05G27250, ORUFI05G27260, ORUFI05G27270, ORUFI05G27280, ORUFI05G27320, ORUFI05G27330, ORUFI05G27340, ORUFI05G27370, ORUFI05G27380, ORUFI05G27390, ORUFI05G27410, ORUFI05G27440, ORUFI05G27450, ORUFI05G27490, ORUFI05G27510, ORUFI05G27540, ORUFI05G27560, ORUFI05G27580,
ORUFI05G27590, ORUFI05G27650, ORUFI05G27660, ORUFI05G27680, ORUFI05G27710, ORUFI05G27720, ORUFI05G27730, ORUFI05G27740, ORUFI05G27810, ORUFI05G27840, ORUFI05G27870, ORUFI05G27900, ORUFI05G27920, ORUFI05G27940, ORUFI05G27950, ORUFI05G27990, ORUFI05G28000, ORUFI05G28010, ORUFI05G28050, ORUFI05G28060, ORUFI05G28080, ORUFI05G28100, ORUFI05G28110, ORUFI05G28120, ORUFI05G28130,
ORUFI05G28220, ORUFI05G28340, ORUFI05G28350, ORUFI05G28360, ORUFI05G28380, ORUFI05G28400, ORUFI05G28460, ORUFI05G28480, ORUFI05G28510, ORUFI05G28520, ORUFI05G28540, ORUFI05G28570, ORUFI05G28580, ORUFI05G28590, ORUFI05G28610, ORUFI05G28660, ORUFI05G28680, ORUFI05G28690, ORUFI05G28710, ORUFI05G28720, ORUFI05G28750, ORUFI05G28780, ORUFI05G28800, ORUFI05G28810, ORUFI05G28840,
ORUFI05G28850, ORUFI05G28860, ORUFI05G28900, ORUFI05G28920, ORUFI05G28930, ORUFI05G28960, ORUFI05G28990, ORUFI05G29030, ORUFI05G29040, ORUFI05G29050, ORUFI05G29070, ORUFI05G29080, ORUFI05G29090, ORUFI05G29110, ORUFI05G29120, ORUFI05G29200, ORUFI05G29230, ORUFI05G29240, ORUFI05G29270, ORUFI05G29280, ORUFI05G29330, ORUFI05G29370, ORUFI05G29390, ORUFI05G29410, ORUFI05G29460,
ORUFI05G29480, ORUFI05G29490, ORUFI05G29500, ORUFI05G29510, ORUFI05G29520, ORUFI05G29540, ORUFI05G29600, ORUFI05G29620, ORUFI05G29660, ORUFI05G29680, ORUFI05G29720, ORUFI05G29830, ORUFI05G29870, ORUFI05G29890, ORUFI05G29920, ORUFI05G29930, ORUFI05G29940, ORUFI05G29970, ORUFI05G30020, ORUFI05G30040, ORUFI05G30050, ORUFI05G30080, ORUFI05G30090, ORUFI05G30140, ORUFI05G30170,
ORUFI05G30200, ORUFI05G30210, ORUFI05G30220, ORUFI05G30230, ORUFI05G30240, ORUFI05G30260, ORUFI05G30270, ORUFI05G30280, ORUFI05G30290, ORUFI06G00030, ORUFI06G00040, ORUFI06G00050, ORUFI06G00170, ORUFI06G00200, ORUFI06G00230, ORUFI06G00240, ORUFI06G00260, ORUFI06G00320, ORUFI06G00330, ORUFI06G00480, ORUFI06G00520, ORUFI06G00530, ORUFI06G00540, ORUFI06G00560, ORUFI06G00590,
ORUFI06G00610, ORUFI06G00680, ORUFI06G00730, ORUFI06G00750, ORUFI06G00760, ORUFI06G00820, ORUFI06G00830, ORUFI06G00880, ORUFI06G00900, ORUFI06G00930, ORUFI06G00970, ORUFI06G00990, ORUFI06G01020, ORUFI06G01040, ORUFI06G01080, ORUFI06G01100, ORUFI06G01120, ORUFI06G01160, ORUFI06G01180, ORUFI06G01190, ORUFI06G01200, ORUFI06G01250, ORUFI06G01270, ORUFI06G01320, ORUFI06G01330,
ORUFI06G01360, ORUFI06G01380, ORUFI06G01410, ORUFI06G01460, ORUFI06G01480, ORUFI06G01500, ORUFI06G01510, ORUFI06G01540, ORUFI06G01550, ORUFI06G01560, ORUFI06G01600, ORUFI06G01640, ORUFI06G01650, ORUFI06G01690, ORUFI06G01730, ORUFI06G01740, ORUFI06G01760, ORUFI06G01780, ORUFI06G01790, ORUFI06G01880, ORUFI06G01910, ORUFI06G01930, ORUFI06G01970, ORUFI06G01980, ORUFI06G01990,
ORUFI06G02010, ORUFI06G02050, ORUFI06G02060, ORUFI06G02110, ORUFI06G02120, ORUFI06G02170, ORUFI06G02210, ORUFI06G02240, ORUFI06G02250, ORUFI06G02260, ORUFI06G02270, ORUFI06G02290, ORUFI06G02310, ORUFI06G02340, ORUFI06G02350, ORUFI06G02360, ORUFI06G02370, ORUFI06G02390, ORUFI06G02410, ORUFI06G02430, ORUFI06G02440, ORUFI06G02450, ORUFI06G02460, ORUFI06G02470, ORUFI06G02510,
ORUFI06G02530, ORUFI06G02600, ORUFI06G02610, ORUFI06G02620, ORUFI06G02660, ORUFI06G02680, ORUFI06G02690, ORUFI06G02750, ORUFI06G02760, ORUFI06G02770, ORUFI06G02790, ORUFI06G02830, ORUFI06G02840, ORUFI06G02870, ORUFI06G02930, ORUFI06G02950, ORUFI06G02960, ORUFI06G02970, ORUFI06G02990, ORUFI06G03010, ORUFI06G03020, ORUFI06G03060, ORUFI06G03150, ORUFI06G03160, ORUFI06G03170,
ORUFI06G03280, ORUFI06G03290, ORUFI06G03300, ORUFI06G03330, ORUFI06G03340, ORUFI06G03350, ORUFI06G03360, ORUFI06G03370, ORUFI06G03390, ORUFI06G03400, ORUFI06G03430, ORUFI06G03440, ORUFI06G03490, ORUFI06G03500, ORUFI06G03510, ORUFI06G03520, ORUFI06G03570, ORUFI06G03590, ORUFI06G03610, ORUFI06G03620, ORUFI06G03630, ORUFI06G03640, ORUFI06G03660, ORUFI06G03680, ORUFI06G03700,
ORUFI06G03710, ORUFI06G03720, ORUFI06G03730, ORUFI06G03770, ORUFI06G03780, ORUFI06G03810, ORUFI06G03820, ORUFI06G03860, ORUFI06G03940, ORUFI06G03950, ORUFI06G03980, ORUFI06G03990, ORUFI06G04000, ORUFI06G04020, ORUFI06G04030, ORUFI06G04040, ORUFI06G04060, ORUFI06G04090, ORUFI06G04120, ORUFI06G04140, ORUFI06G04160, ORUFI06G04170, ORUFI06G04210, ORUFI06G04260, ORUFI06G04300,
ORUFI06G04340, ORUFI06G04420, ORUFI06G04430, ORUFI06G04440, ORUFI06G04460, ORUFI06G04480, ORUFI06G04510, ORUFI06G04520, ORUFI06G04530, ORUFI06G04540, ORUFI06G04570, ORUFI06G04590, ORUFI06G04620, ORUFI06G04680, ORUFI06G04700, ORUFI06G04720, ORUFI06G04730, ORUFI06G04750, ORUFI06G04760, ORUFI06G04770, ORUFI06G04780, ORUFI06G04790, ORUFI06G04800, ORUFI06G04830, ORUFI06G04850,
ORUFI06G04870, ORUFI06G04880, ORUFI06G04890, ORUFI06G04900, ORUFI06G04920, ORUFI06G04980, ORUFI06G04990, ORUFI06G05030, ORUFI06G05050, ORUFI06G05060, ORUFI06G05090, ORUFI06G05130, ORUFI06G05160, ORUFI06G05200, ORUFI06G05220, ORUFI06G05260, ORUFI06G05300, ORUFI06G05320, ORUFI06G05330, ORUFI06G05340, ORUFI06G05360, ORUFI06G05370, ORUFI06G05380, ORUFI06G05440, ORUFI06G05470,
ORUFI06G05520, ORUFI06G05540, ORUFI06G05560, ORUFI06G05580, ORUFI06G05590, ORUFI06G05610, ORUFI06G05630, ORUFI06G05640, ORUFI06G05710, ORUFI06G05780, ORUFI06G05790, ORUFI06G05800, ORUFI06G05810, ORUFI06G05850, ORUFI06G05860, ORUFI06G05870, ORUFI06G05880, ORUFI06G05890, ORUFI06G05920, ORUFI06G05930, ORUFI06G05940, ORUFI06G05960, ORUFI06G05970, ORUFI06G05990, ORUFI06G06000,
ORUFI06G06010, ORUFI06G06040, ORUFI06G06070, ORUFI06G06090, ORUFI06G06110, ORUFI06G06130, ORUFI06G06170, ORUFI06G06190, ORUFI06G06230, ORUFI06G06280, ORUFI06G06360, ORUFI06G06370, ORUFI06G06400, ORUFI06G06410, ORUFI06G06420, ORUFI06G06440, ORUFI06G06450, ORUFI06G06510, ORUFI06G06520, ORUFI06G06530, ORUFI06G06560, ORUFI06G06580, ORUFI06G06600, ORUFI06G06610, ORUFI06G06630,
ORUFI06G06640, ORUFI06G06670, ORUFI06G06700, ORUFI06G06710, ORUFI06G06730, ORUFI06G06760, ORUFI06G06780, ORUFI06G06800, ORUFI06G06850, ORUFI06G06890, ORUFI06G06920, ORUFI06G06930, ORUFI06G06940, ORUFI06G06960, ORUFI06G06970, ORUFI06G07020, ORUFI06G07040, ORUFI06G07070, ORUFI06G07090, ORUFI06G07170, ORUFI06G07190, ORUFI06G07230, ORUFI06G07240, ORUFI06G07250, ORUFI06G07260,
ORUFI06G07270, ORUFI06G07300, ORUFI06G07320, ORUFI06G07340, ORUFI06G07380, ORUFI06G07400, ORUFI06G07410, ORUFI06G07420, ORUFI06G07440, ORUFI06G07470, ORUFI06G07490, ORUFI06G07510, ORUFI06G07520, ORUFI06G07540, ORUFI06G07560, ORUFI06G07570, ORUFI06G07580, ORUFI06G07590, ORUFI06G07600, ORUFI06G07610, ORUFI06G07620, ORUFI06G07640, ORUFI06G07650, ORUFI06G07660, ORUFI06G07670,
ORUFI06G07720, ORUFI06G07760, ORUFI06G07810, ORUFI06G07840, ORUFI06G07860, ORUFI06G07870, ORUFI06G07880, ORUFI06G07890, ORUFI06G07930, ORUFI06G07960, ORUFI06G07970, ORUFI06G07980, ORUFI06G08000, ORUFI06G08030, ORUFI06G08040, ORUFI06G08090, ORUFI06G08120, ORUFI06G08130, ORUFI06G08140, ORUFI06G08200, ORUFI06G08240, ORUFI06G08250, ORUFI06G08260, ORUFI06G08270, ORUFI06G08290,
ORUFI06G08300, ORUFI06G08320, ORUFI06G08360, ORUFI06G08370, ORUFI06G08380, ORUFI06G08400, ORUFI06G08430, ORUFI06G08450, ORUFI06G08480, ORUFI06G08490, ORUFI06G08510, ORUFI06G08530, ORUFI06G08590, ORUFI06G08600, ORUFI06G08620, ORUFI06G08700, ORUFI06G08710, ORUFI06G08720, ORUFI06G08780, ORUFI06G08790, ORUFI06G08820, ORUFI06G08830, ORUFI06G08840, ORUFI06G08860, ORUFI06G08910,
ORUFI06G08950, ORUFI06G08990, ORUFI06G09000, ORUFI06G09010, ORUFI06G09020, ORUFI06G09030, ORUFI06G09060, ORUFI06G09140, ORUFI06G09190, ORUFI06G09270, ORUFI06G09300, ORUFI06G09390, ORUFI06G09410, ORUFI06G09440, ORUFI06G09450, ORUFI06G09470, ORUFI06G09480, ORUFI06G09520, ORUFI06G09570, ORUFI06G09580, ORUFI06G09600, ORUFI06G09610, ORUFI06G09630, ORUFI06G09640, ORUFI06G09660,
ORUFI06G09680, ORUFI06G09700, ORUFI06G09720, ORUFI06G09750, ORUFI06G09760, ORUFI06G09770, ORUFI06G09780, ORUFI06G09790, ORUFI06G09800, ORUFI06G09810, ORUFI06G09820, ORUFI06G09830, ORUFI06G09840, ORUFI06G09850, ORUFI06G09860, ORUFI06G09890, ORUFI06G09900, ORUFI06G09910, ORUFI06G09920, ORUFI06G09930, ORUFI06G09980, ORUFI06G09990, ORUFI06G10000, ORUFI06G10030, ORUFI06G10050,
ORUFI06G10060, ORUFI06G10070, ORUFI06G10080, ORUFI06G10130, ORUFI06G10140, ORUFI06G10180, ORUFI06G10190, ORUFI06G10220, ORUFI06G10230, ORUFI06G10240, ORUFI06G10260, ORUFI06G10300, ORUFI06G10310, ORUFI06G10320, ORUFI06G10330, ORUFI06G10360, ORUFI06G10370, ORUFI06G10400, ORUFI06G10410, ORUFI06G10440, ORUFI06G10460, ORUFI06G10470, ORUFI06G10510, ORUFI06G10550, ORUFI06G10570,
ORUFI06G10580, ORUFI06G10600, ORUFI06G10610, ORUFI06G10660, ORUFI06G10690, ORUFI06G10710, ORUFI06G10750, ORUFI06G10770, ORUFI06G10860, ORUFI06G10870, ORUFI06G10900, ORUFI06G10940, ORUFI06G10960, ORUFI06G10990, ORUFI06G11000, ORUFI06G11030, ORUFI06G11060, ORUFI06G11070, ORUFI06G11120, ORUFI06G11260, ORUFI06G11290, ORUFI06G11370, ORUFI06G11380, ORUFI06G11430, ORUFI06G11440,
ORUFI06G11470, ORUFI06G11500, ORUFI06G11510, ORUFI06G11520, ORUFI06G11550, ORUFI06G11560, ORUFI06G11570, ORUFI06G11600, ORUFI06G11620, ORUFI06G11630, ORUFI06G11640, ORUFI06G11670, ORUFI06G11710, ORUFI06G11720, ORUFI06G11730, ORUFI06G11760, ORUFI06G11780, ORUFI06G11790, ORUFI06G11800, ORUFI06G11810, ORUFI06G11850, ORUFI06G11880, ORUFI06G11890, ORUFI06G11910, ORUFI06G11950,
ORUFI06G11960, ORUFI06G12030, ORUFI06G12050, ORUFI06G12130, ORUFI06G12190, ORUFI06G12260, ORUFI06G12270, ORUFI06G12290, ORUFI06G12300, ORUFI06G12320, ORUFI06G12370, ORUFI06G12420, ORUFI06G12450, ORUFI06G12480, ORUFI06G12490, ORUFI06G12500, ORUFI06G12550, ORUFI06G12560, ORUFI06G12570, ORUFI06G12580, ORUFI06G12620, ORUFI06G12630, ORUFI06G12660, ORUFI06G12670, ORUFI06G12700,
ORUFI06G12760, ORUFI06G12790, ORUFI06G12800, ORUFI06G12850, ORUFI06G12880, ORUFI06G12890, ORUFI06G12970, ORUFI06G12980, ORUFI06G13200, ORUFI06G13210, ORUFI06G13260, ORUFI06G13380, ORUFI06G13390, ORUFI06G13400, ORUFI06G13420, ORUFI06G13450, ORUFI06G13470, ORUFI06G13480, ORUFI06G13490, ORUFI06G13510, ORUFI06G13520, ORUFI06G13560, ORUFI06G13570, ORUFI06G13640, ORUFI06G13650,
ORUFI06G13680, ORUFI06G13690, ORUFI06G13750, ORUFI06G13770, ORUFI06G13800, ORUFI06G13820, ORUFI06G13830, ORUFI06G13860, ORUFI06G13870, ORUFI06G13880, ORUFI06G13890, ORUFI06G13900, ORUFI06G13910, ORUFI06G13950, ORUFI06G13970, ORUFI06G13990, ORUFI06G14000, ORUFI06G14030, ORUFI06G14060, ORUFI06G14110, ORUFI06G14120, ORUFI06G14140, ORUFI06G14150, ORUFI06G14170, ORUFI06G14220,
ORUFI06G14280, ORUFI06G14290, ORUFI06G14300, ORUFI06G14350, ORUFI06G14390, ORUFI06G14400, ORUFI06G14430, ORUFI06G14440, ORUFI06G14490, ORUFI06G14500, ORUFI06G14540, ORUFI06G14600, ORUFI06G14630, ORUFI06G14680, ORUFI06G14700, ORUFI06G14750, ORUFI06G14770, ORUFI06G14780, ORUFI06G14810, ORUFI06G14910, ORUFI06G14920, ORUFI06G14940, ORUFI06G14950, ORUFI06G15080, ORUFI06G15130,
ORUFI06G15140, ORUFI06G15180, ORUFI06G15230, ORUFI06G15300, ORUFI06G15310, ORUFI06G15330, ORUFI06G15350, ORUFI06G15420, ORUFI06G15450, ORUFI06G15470, ORUFI06G15550, ORUFI06G15580, ORUFI06G15590, ORUFI06G15630, ORUFI06G15640, ORUFI06G15670, ORUFI06G15700, ORUFI06G15720, ORUFI06G15800, ORUFI06G15810, ORUFI06G15830, ORUFI06G15880, ORUFI06G15940, ORUFI06G15980, ORUFI06G16010,
ORUFI06G16030, ORUFI06G16040, ORUFI06G16060, ORUFI06G16070, ORUFI06G16150, ORUFI06G16170, ORUFI06G16180, ORUFI06G16310, ORUFI06G16380, ORUFI06G16400, ORUFI06G16470, ORUFI06G16500, ORUFI06G16510, ORUFI06G16550, ORUFI06G16620, ORUFI06G16640, ORUFI06G16650, ORUFI06G16750, ORUFI06G16760, ORUFI06G16770, ORUFI06G16820, ORUFI06G16830, ORUFI06G16850, ORUFI06G16890, ORUFI06G16940,
ORUFI06G16960, ORUFI06G16970, ORUFI06G16980, ORUFI06G16990, ORUFI06G17040, ORUFI06G17110, ORUFI06G17190, ORUFI06G17200, ORUFI06G17210, ORUFI06G17260, ORUFI06G17280, ORUFI06G17330, ORUFI06G17370, ORUFI06G17380, ORUFI06G17390, ORUFI06G17480, ORUFI06G17490, ORUFI06G17550, ORUFI06G17570, ORUFI06G17610, ORUFI06G17720, ORUFI06G17730, ORUFI06G17770, ORUFI06G17790, ORUFI06G17800,
ORUFI06G17810, ORUFI06G17820, ORUFI06G17840, ORUFI06G17880, ORUFI06G17890, ORUFI06G17930, ORUFI06G17950, ORUFI06G17960, ORUFI06G17970, ORUFI06G18010, ORUFI06G18110, ORUFI06G18150, ORUFI06G18160, ORUFI06G18190, ORUFI06G18200, ORUFI06G18210, ORUFI06G18230, ORUFI06G18310, ORUFI06G18340, ORUFI06G18350, ORUFI06G18390, ORUFI06G18430, ORUFI06G18450, ORUFI06G18490, ORUFI06G18500,
ORUFI06G18550, ORUFI06G18560, ORUFI06G18570, ORUFI06G18580, ORUFI06G18610, ORUFI06G18670, ORUFI06G18760, ORUFI06G18820, ORUFI06G18840, ORUFI06G18890, ORUFI06G18950, ORUFI06G18960, ORUFI06G18980, ORUFI06G19000, ORUFI06G19100, ORUFI06G19120, ORUFI06G19130, ORUFI06G19150, ORUFI06G19200, ORUFI06G19230, ORUFI06G19250, ORUFI06G19290, ORUFI06G19310, ORUFI06G19340, ORUFI06G19360,
ORUFI06G19370, ORUFI06G19400, ORUFI06G19410, ORUFI06G19420, ORUFI06G19440, ORUFI06G19470, ORUFI06G19520, ORUFI06G19530, ORUFI06G19590, ORUFI06G19600, ORUFI06G19620, ORUFI06G19630, ORUFI06G19640, ORUFI06G19650, ORUFI06G19670, ORUFI06G19680, ORUFI06G19750, ORUFI06G19760, ORUFI06G19770, ORUFI06G19780, ORUFI06G19790, ORUFI06G19800, ORUFI06G19860, ORUFI06G19870, ORUFI06G19880,
ORUFI06G19960, ORUFI06G19980, ORUFI06G19990, ORUFI06G20020, ORUFI06G20030, ORUFI06G20040, ORUFI06G20070, ORUFI06G20090, ORUFI06G20100, ORUFI06G20130, ORUFI06G20140, ORUFI06G20150, ORUFI06G20210, ORUFI06G20250, ORUFI06G20270, ORUFI06G20290, ORUFI06G20310, ORUFI06G20370, ORUFI06G20420, ORUFI06G20480, ORUFI06G20500, ORUFI06G20540, ORUFI06G20590, ORUFI06G20610, ORUFI06G20620,
ORUFI06G20630, ORUFI06G20660, ORUFI06G20680, ORUFI06G20700, ORUFI06G20790, ORUFI06G20800, ORUFI06G20980, ORUFI06G21010, ORUFI06G21020, ORUFI06G21050, ORUFI06G21170, ORUFI06G21180, ORUFI06G21190, ORUFI06G21260, ORUFI06G21310, ORUFI06G21320, ORUFI06G21340, ORUFI06G21370, ORUFI06G21380, ORUFI06G21400, ORUFI06G21440, ORUFI06G21450, ORUFI06G21480, ORUFI06G21490, ORUFI06G21510,
ORUFI06G21530, ORUFI06G21550, ORUFI06G21590, ORUFI06G21600, ORUFI06G21620, ORUFI06G21640, ORUFI06G21690, ORUFI06G21700, ORUFI06G21720, ORUFI06G21730, ORUFI06G21740, ORUFI06G21850, ORUFI06G21860, ORUFI06G21900, ORUFI06G21910, ORUFI06G21970, ORUFI06G21990, ORUFI06G22100, ORUFI06G22160, ORUFI06G22180, ORUFI06G22190, ORUFI06G22210, ORUFI06G22310, ORUFI06G22330, ORUFI06G22360,
ORUFI06G22380, ORUFI06G22390, ORUFI06G22410, ORUFI06G22420, ORUFI06G22430, ORUFI06G22460, ORUFI06G22470, ORUFI06G22530, ORUFI06G22590, ORUFI06G22630, ORUFI06G22640, ORUFI06G22660, ORUFI06G22710, ORUFI06G22730, ORUFI06G22740, ORUFI06G22770, ORUFI06G22790, ORUFI06G22870, ORUFI06G22880, ORUFI06G22900, ORUFI06G22910, ORUFI06G22920, ORUFI06G22930, ORUFI06G22950, ORUFI06G22960,
ORUFI06G22990, ORUFI06G23020, ORUFI06G23030, ORUFI06G23040, ORUFI06G23050, ORUFI06G23170, ORUFI06G23180, ORUFI06G23190, ORUFI06G23240, ORUFI06G23250, ORUFI06G23300, ORUFI06G23310, ORUFI06G23350, ORUFI06G23360, ORUFI06G23390, ORUFI06G23400, ORUFI06G23410, ORUFI06G23420, ORUFI06G23430, ORUFI06G23460, ORUFI06G23470, ORUFI06G23500, ORUFI06G23550, ORUFI06G23560, ORUFI06G23570,
ORUFI06G23580, ORUFI06G23610, ORUFI06G23630, ORUFI06G23650, ORUFI06G23670, ORUFI06G23690, ORUFI06G23720, ORUFI06G23750, ORUFI06G23760, ORUFI06G23770, ORUFI06G23780, ORUFI06G23810, ORUFI06G23820, ORUFI06G23830, ORUFI06G23870, ORUFI06G23890, ORUFI06G23910, ORUFI06G23920, ORUFI06G23960, ORUFI06G23980, ORUFI06G24020, ORUFI06G24100, ORUFI06G24130, ORUFI06G24160, ORUFI06G24170,
ORUFI06G24210, ORUFI06G24230, ORUFI06G24250, ORUFI06G24260, ORUFI06G24270, ORUFI06G24290, ORUFI06G24350, ORUFI06G24370, ORUFI06G24420, ORUFI06G24430, ORUFI06G24440, ORUFI06G24460, ORUFI06G24470, ORUFI06G24500, ORUFI06G24520, ORUFI06G24570, ORUFI06G24590, ORUFI06G24660, ORUFI06G24680, ORUFI06G24700, ORUFI06G24720, ORUFI06G24740, ORUFI06G24750, ORUFI06G24760, ORUFI06G24870,
ORUFI06G24910, ORUFI06G24920, ORUFI06G24960, ORUFI06G24970, ORUFI06G24990, ORUFI06G25010, ORUFI06G25020, ORUFI06G25030, ORUFI06G25040, ORUFI06G25050, ORUFI06G25100, ORUFI06G25160, ORUFI06G25170, ORUFI06G25200, ORUFI06G25230, ORUFI06G25240, ORUFI06G25250, ORUFI06G25260, ORUFI06G25270, ORUFI06G25320, ORUFI06G25330, ORUFI06G25340, ORUFI06G25450, ORUFI06G25460, ORUFI06G25470,
ORUFI06G25530, ORUFI06G25560, ORUFI06G25590, ORUFI06G25600, ORUFI06G25640, ORUFI06G25650, ORUFI06G25670, ORUFI06G25710, ORUFI06G25730, ORUFI06G25770, ORUFI06G25800, ORUFI06G25810, ORUFI06G25820, ORUFI06G25830, ORUFI06G25840, ORUFI06G25860, ORUFI06G25890, ORUFI06G25900, ORUFI06G25950, ORUFI06G25960, ORUFI06G25980, ORUFI06G25990, ORUFI06G26000, ORUFI06G26020, ORUFI06G26040,
ORUFI06G26060, ORUFI06G26070, ORUFI06G26100, ORUFI06G26150, ORUFI06G26170, ORUFI06G26180, ORUFI06G26200, ORUFI06G26210, ORUFI06G26220, ORUFI06G26280, ORUFI06G26330, ORUFI06G26370, ORUFI06G26390, ORUFI06G26400, ORUFI06G26550, ORUFI06G26560, ORUFI06G26590, ORUFI06G26600, ORUFI06G26620, ORUFI06G26630, ORUFI06G26640, ORUFI06G26650, ORUFI06G26670, ORUFI06G26680, ORUFI06G26700,
ORUFI06G26740, ORUFI06G26760, ORUFI06G26800, ORUFI06G26810, ORUFI06G26840, ORUFI06G26850, ORUFI06G26900, ORUFI06G26930, ORUFI06G26960, ORUFI06G27030, ORUFI06G27050, ORUFI06G27090, ORUFI06G27100, ORUFI06G27110, ORUFI06G27140, ORUFI06G27150, ORUFI06G27200, ORUFI06G27210, ORUFI06G27220, ORUFI06G27230, ORUFI06G27250, ORUFI06G27280, ORUFI06G27340, ORUFI06G27370, ORUFI06G27380,
ORUFI06G27410, ORUFI06G27420, ORUFI06G27430, ORUFI06G27440, ORUFI06G27450, ORUFI06G27460, ORUFI06G27500, ORUFI06G27530, ORUFI06G27540, ORUFI06G27570, ORUFI06G27630, ORUFI06G27670, ORUFI06G27680, ORUFI06G27690, ORUFI06G27710, ORUFI06G27720, ORUFI06G27740, ORUFI06G27770, ORUFI06G27800, ORUFI06G27920, ORUFI06G27940, ORUFI06G27960, ORUFI06G27970, ORUFI06G27980, ORUFI06G28000,
ORUFI06G28030, ORUFI06G28040, ORUFI06G28080, ORUFI06G28100, ORUFI06G28110, ORUFI06G28140, ORUFI06G28160, ORUFI06G28190, ORUFI06G28210, ORUFI06G28220, ORUFI06G28230, ORUFI06G28240, ORUFI06G28250, ORUFI06G28260, ORUFI06G28270, ORUFI06G28280, ORUFI06G28320, ORUFI06G28330, ORUFI06G28360, ORUFI06G28380, ORUFI06G28390, ORUFI06G28440, ORUFI06G28480, ORUFI06G28520, ORUFI06G28540,
ORUFI06G28620, ORUFI06G28630, ORUFI06G28640, ORUFI06G28660, ORUFI06G28690, ORUFI06G28710, ORUFI06G28730, ORUFI06G28760, ORUFI06G28770, ORUFI06G28790, ORUFI06G28860, ORUFI06G28910, ORUFI06G28920, ORUFI06G28930, ORUFI06G28940, ORUFI06G28960, ORUFI06G28980, ORUFI06G28990, ORUFI06G29000, ORUFI06G29020, ORUFI06G29070, ORUFI06G29080, ORUFI06G29100, ORUFI06G29120, ORUFI06G29160,
ORUFI06G29190, ORUFI06G29200, ORUFI06G29220, ORUFI06G29230, ORUFI06G29260, ORUFI06G29270, ORUFI06G29280, ORUFI06G29330, ORUFI06G29350, ORUFI06G29370, ORUFI06G29390, ORUFI06G29400, ORUFI06G29430, ORUFI06G29470, ORUFI06G29480, ORUFI06G29500, ORUFI06G29540, ORUFI06G29570, ORUFI06G29660, ORUFI06G29680, ORUFI06G29700, ORUFI06G29710, ORUFI06G29730, ORUFI06G29770, ORUFI06G29780,
ORUFI06G29790, ORUFI06G29800, ORUFI06G29840, ORUFI06G29870, ORUFI06G29910, ORUFI06G29940, ORUFI06G29960, ORUFI06G29970, ORUFI06G30020, ORUFI06G30050, ORUFI06G30080, ORUFI06G30090, ORUFI06G30150, ORUFI06G30160, ORUFI06G30170, ORUFI06G30210, ORUFI06G30220, ORUFI06G30250, ORUFI06G30300, ORUFI06G30310, ORUFI06G30330, ORUFI07G00030, ORUFI07G00110, ORUFI07G00120, ORUFI07G00130,
ORUFI07G00140, ORUFI07G00150, ORUFI07G00180, ORUFI07G00200, ORUFI07G00230, ORUFI07G00240, ORUFI07G00260, ORUFI07G00280, ORUFI07G00300, ORUFI07G00350, ORUFI07G00410, ORUFI07G00420, ORUFI07G00430, ORUFI07G00440, ORUFI07G00450, ORUFI07G00510, ORUFI07G00530, ORUFI07G00560, ORUFI07G00570, ORUFI07G00630, ORUFI07G00650, ORUFI07G00690, ORUFI07G00710, ORUFI07G00740, ORUFI07G00750,
ORUFI07G00800, ORUFI07G00820, ORUFI07G00840, ORUFI07G00870, ORUFI07G00880, ORUFI07G00920, ORUFI07G00940, ORUFI07G00950, ORUFI07G00990, ORUFI07G01010, ORUFI07G01050, ORUFI07G01060, ORUFI07G01100, ORUFI07G01240, ORUFI07G01250, ORUFI07G01360, ORUFI07G01370, ORUFI07G01380, ORUFI07G01400, ORUFI07G01410, ORUFI07G01440, ORUFI07G01450, ORUFI07G01460, ORUFI07G01470, ORUFI07G01480,
ORUFI07G01490, ORUFI07G01500, ORUFI07G01510, ORUFI07G01540, ORUFI07G01550, ORUFI07G01570, ORUFI07G01580, ORUFI07G01610, ORUFI07G01620, ORUFI07G01640, ORUFI07G01650, ORUFI07G01670, ORUFI07G01680, ORUFI07G01760, ORUFI07G01780, ORUFI07G02020, ORUFI07G02030, ORUFI07G02050, ORUFI07G02060, ORUFI07G02090, ORUFI07G02100, ORUFI07G02130, ORUFI07G02140, ORUFI07G02170, ORUFI07G02190,
ORUFI07G02200, ORUFI07G02210, ORUFI07G02230, ORUFI07G02240, ORUFI07G02270, ORUFI07G02320, ORUFI07G02330, ORUFI07G02340, ORUFI07G02350, ORUFI07G02360, ORUFI07G02400, ORUFI07G02410, ORUFI07G02420, ORUFI07G02440, ORUFI07G02500, ORUFI07G02510, ORUFI07G02520, ORUFI07G02550, ORUFI07G02580, ORUFI07G02610, ORUFI07G02620, ORUFI07G02630, ORUFI07G02640, ORUFI07G02680, ORUFI07G02700,
ORUFI07G02840, ORUFI07G02860, ORUFI07G02870, ORUFI07G02880, ORUFI07G02910, ORUFI07G02920, ORUFI07G02930, ORUFI07G02940, ORUFI07G02980, ORUFI07G03010, ORUFI07G03020, ORUFI07G03040, ORUFI07G03050, ORUFI07G03070, ORUFI07G03100, ORUFI07G03110, ORUFI07G03120, ORUFI07G03130, ORUFI07G03160, ORUFI07G03170, ORUFI07G03180, ORUFI07G03190, ORUFI07G03200, ORUFI07G03220, ORUFI07G03230
